A KEGG organism pathway
Organism: Xanthomonas fragariae (Prokaryotes > Bacteria > other Gammaproteobacteria > Xanthomonas)
Projected from a reference pathway through KEGG orthologs, so not all of it need apply to this organism.

Reactions
* Daidzin => Daidzein. Daidzin + H2O <=> Daidzein + beta-D-Glucose (R13051, EC 3.2.1.21). Catalysed by beta-glucosidase: BER92_10775, BER92_13775, BER92_18215.
* Genistin => Genistein. Genistin + H2O <=> Genistein + beta-D-Glucose (R13052, EC 3.2.1.21). Catalysed by beta-glucosidase: BER92_10775, BER92_13775, BER92_18215.
* Isoquercitrin => Quercetin. Isoquercitrin + H2O <=> Quercetin + beta-D-Glucose (R13065, EC 3.2.1.21). Catalysed by beta-glucosidase: BER92_10775, BER92_13775, BER92_18215.
* Naringenin 7-O-beta-D-glucoside => Naringenin. Naringenin 7-O-beta-D-glucoside + H2O <=> Naringenin + beta-D-Glucose (R13081, EC 3.2.1.21). Catalysed by beta-glucosidase: BER92_10775, BER92_13775, BER92_18215.

This pathway is Degradation of flavonoids - Xanthomonas fragariae.
KEGG pathway xfr00946
Class: Metabolism > Biosynthesis of other secondary metabolites

Flavonoids are polyphenolic compounds with the C6-C3-C6 skeleton structure. Natural flavonoids, including their O-glycoside and C-glycoside forms, are synthesized as plant secondary metabolites and thus ubiquitously found in foods of plant origin. Because of the potential health benefits of dietary flavonoids, there has been much interest in characterizing the involvement of gut microbiome and identifying key metabolites and their interactions. For example, equol metabolized from soy products is known to have estrogenic activity.
